MapMan bin: Coenzyme metabolism > prenylquinone biosynthesis > ubiquinone biosynthesis > 4-hydroxybenzoate:polyprenyl diphosphate transferase (COQ2)
Species: Utricularia gibba
Database: MapMan bin assignment (PLAZA 5.0)
Identifier: 7.8.3.1
Parent bin: Coenzyme metabolism > prenylquinone biosynthesis > ubiquinone biosynthesis

Genes assigned to this bin (1):
- unitig_52.g17488
